Histidine biosynthesis in Dactylococcopsis salina PCC 8305

Genome GCF_000317615.1 (Cyanobacteriota); 10 of 11 orthologous groups present.

- PrsA, Phosphoribosylpyrophosphate synthetase (COG0462; EC 2.7.6.1): DACSA_RS06110 (WP_041235360.1, 330 aa)
- HisG, ATP phosphoribosyltransferase (COG0040; EC 2.4.2.17): DACSA_RS17590 (WP_015231036.1, 218 aa)
- HisI2, Phosphoribosyl-ATP pyrophosphohydrolase (COG0140; EC 3.6.1.31): DACSA_RS10820 (WP_015229793.1, 211 aa)
- HisI1, Phosphoribosyl-AMP cyclohydrolase (COG0139; EC 3.5.4.19): DACSA_RS10820 (WP_015229793.1, 211 aa), DACSA_RS13095 (WP_015230215.1, 161 aa)
- HisA, Phosphoribosylformimino-5-aminoimidazole carboxamide ribonucleotide (ProFAR) isomerase (COG0106; EC 5.3.1.16): DACSA_RS07980 (WP_015229264.1, 257 aa)
- HisF, Imidazole glycerol-phosphate, synthase subunit (COG0107; EC 4.3.2.10): DACSA_RS17565 (WP_015231031.1, 257 aa)
- HisH, Imidazole glycerol-phosphate synthase, glutamine amidotransferase subunit (COG0118; EC 4.3.2.10): DACSA_RS10650 (WP_015229763.1, 206 aa)
- HisB2, Imidazole glycerol-phosphate dehydratase (COG0131; EC 4.2.1.19): DACSA_RS04670 (WP_015228655.1, 205 aa)
- HisB1/GmhB, Histidinol phosphatase, HAD superfamily (COG0241; EC 3.1.3.15): DACSA_RS14085 (WP_015230400.1, 194 aa)
- HisD, Histidinol dehydrogenase (COG0141; EC 1.1.1.23): DACSA_RS03260 (WP_015228411.1, 438 aa)
Not found in this genome: HIS2 (COG1387)
